Organism: Punica granatum
Source: MapMan bin assignment (PLAZA 5.0)

Genes assigned to this bin (1):
- PGR102G2191

MapMan bin: Photosynthesis > photophosphorylation > photosystem II > assembly > assembly factor (LTO1)
Identifier: 1.1.1.3.18
Parent bin: Photosynthesis > photophosphorylation > photosystem II > assembly
